ecMitoYeast_batch_w_carriers (mitoYeast-GEM): Glycerophospholipid metabolism (part 3 of 9)
Organism: Saccharomyces cerevisiae S288C
1018 reactions and 41 genes.

224. PS decarboxylase (1-16:0, 2-16:1), vacuolar membrane (No1)
   phosphatidyl-L-serine (1-16:0, 2-16:1) [vacuolar membrane] + H+ [vacuolar membrane] + 0.0052083 holo_prot_P53037 [cytoplasm] => CO2 [vacuolar membrane] + phosphatidylethanolamine (1-16:0, 2-16:1) [vacuolar membrane]
   Genes: PSD2 [YGR170W]

225. PS decarboxylase (1-16:1, 2-16:1), vacuolar membrane (No1)
   H+ [vacuolar membrane] + phosphatidyl-L-serine (1-16:1, 2-16:1) [vacuolar membrane] + 0.0052083 holo_prot_P53037 [cytoplasm] => CO2 [vacuolar membrane] + phosphatidylethanolamine (1-16:1, 2-16:1) [vacuolar membrane]
   Genes: PSD2 [YGR170W]

226. PS decarboxylase (1-18:0, 2-16:1), vacuolar membrane (No1)
   H+ [vacuolar membrane] + phosphatidyl-L-serine (1-18:0, 2-16:1) [vacuolar membrane] + 0.0052083 holo_prot_P53037 [cytoplasm] => CO2 [vacuolar membrane] + phosphatidylethanolamine (1-18:0, 2-16:1) [vacuolar membrane]
   Genes: PSD2 [YGR170W]

227. PS decarboxylase (1-18:1, 2-16:1), vacuolar membrane (No1)
   H+ [vacuolar membrane] + phosphatidyl-L-serine (1-18:1, 2-16:1) [vacuolar membrane] + 0.0052083 holo_prot_P53037 [cytoplasm] => CO2 [vacuolar membrane] + phosphatidylethanolamine (1-18:1, 2-16:1) [vacuolar membrane]
   Genes: PSD2 [YGR170W]

228. PS decarboxylase (1-16:0, 2-18:1), vacuolar membrane (No1)
   H+ [vacuolar membrane] + phosphatidyl-L-serine (1-16:0, 2-18:1) [vacuolar membrane] + 0.0052083 holo_prot_P53037 [cytoplasm] => CO2 [vacuolar membrane] + phosphatidylethanolamine (1-16:0, 2-18:1) [vacuolar membrane]
   Genes: PSD2 [YGR170W]

229. PS decarboxylase (1-16:1, 2-18:1), vacuolar membrane (No1)
   H+ [vacuolar membrane] + phosphatidyl-L-serine (1-16:1, 2-18:1) [vacuolar membrane] + 0.0052083 holo_prot_P53037 [cytoplasm] => CO2 [vacuolar membrane] + phosphatidylethanolamine (1-16:1, 2-18:1) [vacuolar membrane]
   Genes: PSD2 [YGR170W]

230. PS decarboxylase (1-18:0, 2-18:1), vacuolar membrane (No1)
   H+ [vacuolar membrane] + phosphatidyl-L-serine (1-18:0, 2-18:1) [vacuolar membrane] + 0.0052083 holo_prot_P53037 [cytoplasm] => CO2 [vacuolar membrane] + phosphatidylethanolamine (1-18:0, 2-18:1) [vacuolar membrane]
   Genes: PSD2 [YGR170W]

231. PS decarboxylase (1-18:1, 2-18:1), vacuolar membrane (No1)
   H+ [vacuolar membrane] + phosphatidyl-L-serine (1-18:1, 2-18:1) [vacuolar membrane] + 0.0052083 holo_prot_P53037 [cytoplasm] => CO2 [vacuolar membrane] + phosphatidylethanolamine (1-18:1, 2-18:1) [vacuolar membrane]
   Genes: PSD2 [YGR170W]

232. PC phospholipase B (1-16:0, 2-16:1), cell envelope (No1)
   phosphatidylcholine (1-16:0, 2-16:1) [cell envelope] + H2O [cell envelope] + 2.6168e-07 holo_prot_P39105 [cytoplasm] => H+ [cell envelope] + 1-acylglycerophosphocholine (16:0) [cell envelope] + palmitoleate [cell envelope]
   Genes: PLB1 [YMR008C]

233. LPC phospholipase B (16:0), cell envelope (No1)
   H2O [cell envelope] + 1-acylglycerophosphocholine (16:0) [cell envelope] + 2.6168e-07 holo_prot_P39105 [cytoplasm] => H+ [cell envelope] + sn-glycero-3-phosphocholine [cell envelope] + palmitate [cell envelope]
   Genes: PLB1 [YMR008C]

234. PC phospholipase B (1-16:1, 2-16:1), cell envelope (No1)
   H2O [cell envelope] + phosphatidylcholine (1-16:1, 2-16:1) [cell envelope] + 2.6168e-07 holo_prot_P39105 [cytoplasm] => H+ [cell envelope] + palmitoleate [cell envelope] + 1-acylglycerophosphocholine (16:1) [cell envelope]
   Genes: PLB1 [YMR008C]

235. LPC phospholipase B (16:1), cell envelope (No1)
   H2O [cell envelope] + 1-acylglycerophosphocholine (16:1) [cell envelope] + 2.6168e-07 holo_prot_P39105 [cytoplasm] => H+ [cell envelope] + sn-glycero-3-phosphocholine [cell envelope] + palmitoleate [cell envelope]
   Genes: PLB1 [YMR008C]

236. PC phospholipase B (1-18:0, 2-16:1), cell envelope (No1)
   H2O [cell envelope] + phosphatidylcholine (1-18:0, 2-16:1) [cell envelope] + 2.6168e-07 holo_prot_P39105 [cytoplasm] => H+ [cell envelope] + palmitoleate [cell envelope] + 1-acylglycerophosphocholine (18:0) [cell envelope]
   Genes: PLB1 [YMR008C]

237. LPC phospholipase B (18:0), cell envelope (No1)
   H2O [cell envelope] + 1-acylglycerophosphocholine (18:0) [cell envelope] + 2.6168e-07 holo_prot_P39105 [cytoplasm] => H+ [cell envelope] + sn-glycero-3-phosphocholine [cell envelope] + stearate [cell envelope]
   Genes: PLB1 [YMR008C]

238. PC phospholipase B (1-18:1, 2-16:1), cell envelope (No1)
   H2O [cell envelope] + phosphatidylcholine (1-18:1, 2-16:1) [cell envelope] + 2.6168e-07 holo_prot_P39105 [cytoplasm] => H+ [cell envelope] + palmitoleate [cell envelope] + 1-acylglycerophosphocholine (18:1) [cell envelope]
   Genes: PLB1 [YMR008C]

239. LPC phospholipase B (18:1), cell envelope (No1)
   H2O [cell envelope] + 1-acylglycerophosphocholine (18:1) [cell envelope] + 2.6168e-07 holo_prot_P39105 [cytoplasm] => H+ [cell envelope] + sn-glycero-3-phosphocholine [cell envelope] + oleate [cell envelope]
   Genes: PLB1 [YMR008C]

240. PC phospholipase B (1-16:0, 2-18:1), cell envelope (No1)
   H2O [cell envelope] + phosphatidylcholine (1-16:0, 2-18:1) [cell envelope] + 2.6168e-07 holo_prot_P39105 [cytoplasm] => H+ [cell envelope] + 1-acylglycerophosphocholine (16:0) [cell envelope] + oleate [cell envelope]
   Genes: PLB1 [YMR008C]

241. PC phospholipase B (1-16:1, 2-18:1), cell envelope (No1)
   H2O [cell envelope] + phosphatidylcholine (1-16:1, 2-18:1) [cell envelope] + 2.6168e-07 holo_prot_P39105 [cytoplasm] => H+ [cell envelope] + 1-acylglycerophosphocholine (16:1) [cell envelope] + oleate [cell envelope]
   Genes: PLB1 [YMR008C]

242. PC phospholipase B (1-18:0, 2-18:1), cell envelope (No1)
   H2O [cell envelope] + phosphatidylcholine (1-18:0, 2-18:1) [cell envelope] + 2.6168e-07 holo_prot_P39105 [cytoplasm] => H+ [cell envelope] + 1-acylglycerophosphocholine (18:0) [cell envelope] + oleate [cell envelope]
   Genes: PLB1 [YMR008C]

243. PC phospholipase B (1-18:1, 2-18:1), cell envelope (No1)
   H2O [cell envelope] + phosphatidylcholine (1-18:1, 2-18:1) [cell envelope] + 2.6168e-07 holo_prot_P39105 [cytoplasm] => H+ [cell envelope] + 1-acylglycerophosphocholine (18:1) [cell envelope] + oleate [cell envelope]
   Genes: PLB1 [YMR008C]

244. PE phospholipase B (1-16:0, 2-16:1), cell envelope (arm)
   H2O + phosphatidylethanolamine (1-16:0, 2-16:1) => pmet_r_3046  (cell envelope)
   Genes: PLB2 [YMR006C] or PLB1 [YMR008C]

245. PE phospholipase B (1-16:0, 2-16:1), cell envelope (No1)
   2.6168e-07 holo_prot_Q03674 [cytoplasm] + pmet_r_3046 [cell envelope] => H+ [cell envelope] + palmitoleate [cell envelope] + 1-acylglycerophosphoethanolamine (16:0) [cell envelope]
   Genes: PLB2 [YMR006C]

246. LPE phospholipase B (16:0), cell envelope (arm)
   H2O + 1-acylglycerophosphoethanolamine (16:0) => pmet_r_3054  (cell envelope)
   Genes: PLB2 [YMR006C] or PLB1 [YMR008C]

247. LPE phospholipase B (16:0), cell envelope (No1)
   2.6168e-07 holo_prot_Q03674 [cytoplasm] + pmet_r_3054 [cell envelope] => H+ [cell envelope] + palmitate [cell envelope] + sn-glycero-3-phosphoethanolamine [cell envelope]
   Genes: PLB2 [YMR006C]

248. LPE phospholipase B (16:0), cell envelope (No2)
   2.6168e-07 holo_prot_P39105 [cytoplasm] + pmet_r_3054 [cell envelope] => H+ [cell envelope] + palmitate [cell envelope] + sn-glycero-3-phosphoethanolamine [cell envelope]
   Genes: PLB1 [YMR008C]

249. PE phospholipase B (1-16:0, 2-16:1), cell envelope (No2)
   2.6168e-07 holo_prot_P39105 [cytoplasm] + pmet_r_3046 [cell envelope] => H+ [cell envelope] + palmitoleate [cell envelope] + 1-acylglycerophosphoethanolamine (16:0) [cell envelope]
   Genes: PLB1 [YMR008C]

250. PE phospholipase B (1-16:1, 2-16:1), cell envelope (arm)
   H2O + phosphatidylethanolamine (1-16:1, 2-16:1) => pmet_r_3047  (cell envelope)
   Genes: PLB2 [YMR006C] or PLB1 [YMR008C]

251. PE phospholipase B (1-16:1, 2-16:1), cell envelope (No1)
   2.6168e-07 holo_prot_Q03674 [cytoplasm] + pmet_r_3047 [cell envelope] => H+ [cell envelope] + palmitoleate [cell envelope] + 1-acylglycerophosphoethanolamine (16:1) [cell envelope]
   Genes: PLB2 [YMR006C]

252. LPE phospholipase B (16:1), cell envelope (arm)
   H2O + 1-acylglycerophosphoethanolamine (16:1) => pmet_r_3055  (cell envelope)
   Genes: PLB2 [YMR006C] or PLB1 [YMR008C]

253. LPE phospholipase B (16:1), cell envelope (No1)
   2.6168e-07 holo_prot_Q03674 [cytoplasm] + pmet_r_3055 [cell envelope] => H+ [cell envelope] + palmitoleate [cell envelope] + sn-glycero-3-phosphoethanolamine [cell envelope]
   Genes: PLB2 [YMR006C]

254. LPE phospholipase B (16:1), cell envelope (No2)
   2.6168e-07 holo_prot_P39105 [cytoplasm] + pmet_r_3055 [cell envelope] => H+ [cell envelope] + palmitoleate [cell envelope] + sn-glycero-3-phosphoethanolamine [cell envelope]
   Genes: PLB1 [YMR008C]

255. PE phospholipase B (1-16:1, 2-16:1), cell envelope (No2)
   2.6168e-07 holo_prot_P39105 [cytoplasm] + pmet_r_3047 [cell envelope] => H+ [cell envelope] + palmitoleate [cell envelope] + 1-acylglycerophosphoethanolamine (16:1) [cell envelope]
   Genes: PLB1 [YMR008C]

256. PE phospholipase B (1-18:0, 2-16:1), cell envelope (arm)
   H2O + phosphatidylethanolamine (1-18:0, 2-16:1) => pmet_r_3048  (cell envelope)
   Genes: PLB2 [YMR006C] or PLB1 [YMR008C]

257. PE phospholipase B (1-18:0, 2-16:1), cell envelope (No1)
   2.6168e-07 holo_prot_Q03674 [cytoplasm] + pmet_r_3048 [cell envelope] => H+ [cell envelope] + palmitoleate [cell envelope] + 1-acylglycerophosphoethanolamine (18:0) [cell envelope]
   Genes: PLB2 [YMR006C]

258. LPE phospholipase B (18:0), cell envelope (arm)
   H2O + 1-acylglycerophosphoethanolamine (18:0) => pmet_r_3056  (cell envelope)
   Genes: PLB2 [YMR006C] or PLB1 [YMR008C]

259. LPE phospholipase B (18:0), cell envelope (No1)
   2.6168e-07 holo_prot_Q03674 [cytoplasm] + pmet_r_3056 [cell envelope] => H+ [cell envelope] + stearate [cell envelope] + sn-glycero-3-phosphoethanolamine [cell envelope]
   Genes: PLB2 [YMR006C]

260. LPE phospholipase B (18:0), cell envelope (No2)
   2.6168e-07 holo_prot_P39105 [cytoplasm] + pmet_r_3056 [cell envelope] => H+ [cell envelope] + stearate [cell envelope] + sn-glycero-3-phosphoethanolamine [cell envelope]
   Genes: PLB1 [YMR008C]

261. PE phospholipase B (1-18:0, 2-16:1), cell envelope (No2)
   2.6168e-07 holo_prot_P39105 [cytoplasm] + pmet_r_3048 [cell envelope] => H+ [cell envelope] + palmitoleate [cell envelope] + 1-acylglycerophosphoethanolamine (18:0) [cell envelope]
   Genes: PLB1 [YMR008C]

262. PE phospholipase B (1-18:1, 2-16:1), cell envelope (arm)
   H2O + phosphatidylethanolamine (1-18:1, 2-16:1) => pmet_r_3049  (cell envelope)
   Genes: PLB2 [YMR006C] or PLB1 [YMR008C]

263. PE phospholipase B (1-18:1, 2-16:1), cell envelope (No1)
   2.6168e-07 holo_prot_Q03674 [cytoplasm] + pmet_r_3049 [cell envelope] => H+ [cell envelope] + palmitoleate [cell envelope] + 1-acylglycerophosphoethanolamine (18:1) [cell envelope]
   Genes: PLB2 [YMR006C]

264. LPE phospholipase B (18:1), cell envelope (arm)
   H2O + 1-acylglycerophosphoethanolamine (18:1) => pmet_r_3057  (cell envelope)
   Genes: PLB2 [YMR006C] or PLB1 [YMR008C]

265. LPE phospholipase B (18:1), cell envelope (No1)
   2.6168e-07 holo_prot_Q03674 [cytoplasm] + pmet_r_3057 [cell envelope] => H+ [cell envelope] + oleate [cell envelope] + sn-glycero-3-phosphoethanolamine [cell envelope]
   Genes: PLB2 [YMR006C]

266. LPE phospholipase B (18:1), cell envelope (No2)
   2.6168e-07 holo_prot_P39105 [cytoplasm] + pmet_r_3057 [cell envelope] => H+ [cell envelope] + oleate [cell envelope] + sn-glycero-3-phosphoethanolamine [cell envelope]
   Genes: PLB1 [YMR008C]

267. PE phospholipase B (1-18:1, 2-16:1), cell envelope (No2)
   2.6168e-07 holo_prot_P39105 [cytoplasm] + pmet_r_3049 [cell envelope] => H+ [cell envelope] + palmitoleate [cell envelope] + 1-acylglycerophosphoethanolamine (18:1) [cell envelope]
   Genes: PLB1 [YMR008C]

268. PE phospholipase B (1-16:0, 2-18:1), cell envelope (arm)
   H2O + phosphatidylethanolamine (1-16:0, 2-18:1) => pmet_r_3050  (cell envelope)
   Genes: PLB2 [YMR006C] or PLB1 [YMR008C]

269. PE phospholipase B (1-16:0, 2-18:1), cell envelope (No1)
   2.6168e-07 holo_prot_Q03674 [cytoplasm] + pmet_r_3050 [cell envelope] => H+ [cell envelope] + oleate [cell envelope] + 1-acylglycerophosphoethanolamine (16:0) [cell envelope]
   Genes: PLB2 [YMR006C]

270. PE phospholipase B (1-16:0, 2-18:1), cell envelope (No2)
   2.6168e-07 holo_prot_P39105 [cytoplasm] + pmet_r_3050 [cell envelope] => H+ [cell envelope] + oleate [cell envelope] + 1-acylglycerophosphoethanolamine (16:0) [cell envelope]
   Genes: PLB1 [YMR008C]

271. PE phospholipase B (1-16:1, 2-18:1), cell envelope (arm)
   H2O + phosphatidylethanolamine (1-16:1, 2-18:1) => pmet_r_3051  (cell envelope)
   Genes: PLB2 [YMR006C] or PLB1 [YMR008C]

272. PE phospholipase B (1-16:1, 2-18:1), cell envelope (No1)
   2.6168e-07 holo_prot_Q03674 [cytoplasm] + pmet_r_3051 [cell envelope] => H+ [cell envelope] + oleate [cell envelope] + 1-acylglycerophosphoethanolamine (16:1) [cell envelope]
   Genes: PLB2 [YMR006C]

273. PE phospholipase B (1-16:1, 2-18:1), cell envelope (No2)
   2.6168e-07 holo_prot_P39105 [cytoplasm] + pmet_r_3051 [cell envelope] => H+ [cell envelope] + oleate [cell envelope] + 1-acylglycerophosphoethanolamine (16:1) [cell envelope]
   Genes: PLB1 [YMR008C]

274. PE phospholipase B (1-18:0, 2-18:1), cell envelope (arm)
   H2O + phosphatidylethanolamine (1-18:0, 2-18:1) => pmet_r_3052  (cell envelope)
   Genes: PLB2 [YMR006C] or PLB1 [YMR008C]

275. PE phospholipase B (1-18:0, 2-18:1), cell envelope (No1)
   2.6168e-07 holo_prot_Q03674 [cytoplasm] + pmet_r_3052 [cell envelope] => H+ [cell envelope] + oleate [cell envelope] + 1-acylglycerophosphoethanolamine (18:0) [cell envelope]
   Genes: PLB2 [YMR006C]

276. PE phospholipase B (1-18:0, 2-18:1), cell envelope (No2)
   2.6168e-07 holo_prot_P39105 [cytoplasm] + pmet_r_3052 [cell envelope] => H+ [cell envelope] + oleate [cell envelope] + 1-acylglycerophosphoethanolamine (18:0) [cell envelope]
   Genes: PLB1 [YMR008C]

277. PE phospholipase B (1-18:1, 2-18:1), cell envelope (arm)
   H2O + phosphatidylethanolamine (1-18:1, 2-18:1) => pmet_r_3053  (cell envelope)
   Genes: PLB2 [YMR006C] or PLB1 [YMR008C]

278. PE phospholipase B (1-18:1, 2-18:1), cell envelope (No1)
   2.6168e-07 holo_prot_Q03674 [cytoplasm] + pmet_r_3053 [cell envelope] => H+ [cell envelope] + oleate [cell envelope] + 1-acylglycerophosphoethanolamine (18:1) [cell envelope]
   Genes: PLB2 [YMR006C]

279. PE phospholipase B (1-18:1, 2-18:1), cell envelope (No2)
   2.6168e-07 holo_prot_P39105 [cytoplasm] + pmet_r_3053 [cell envelope] => H+ [cell envelope] + oleate [cell envelope] + 1-acylglycerophosphoethanolamine (18:1) [cell envelope]
   Genes: PLB1 [YMR008C]

280. PS phospholipase B (1-16:0, 2-16:1), cell envelope (arm)
   H2O + phosphatidyl-L-serine (1-16:0, 2-16:1) => pmet_r_3058  (cell envelope)
   Genes: PLB2 [YMR006C] or PLB3 [YOL011W]

281. PS phospholipase B (1-16:0, 2-16:1), cell envelope (No1)
   2.6168e-07 holo_prot_Q03674 [cytoplasm] + pmet_r_3058 [cell envelope] => H+ [cell envelope] + palmitoleate [cell envelope] + 1-acylglycerophosphoserine (16:0) [cell envelope]
   Genes: PLB2 [YMR006C]

282. LPS phospholipase B (16:0), cell envelope (arm)
   H2O + 1-acylglycerophosphoserine (16:0) => pmet_r_3066  (cell envelope)
   Genes: PLB2 [YMR006C] or PLB3 [YOL011W]

283. LPS phospholipase B (16:0), cell envelope (No1)
   2.6168e-07 holo_prot_Q03674 [cytoplasm] + pmet_r_3066 [cell envelope] => H+ [cell envelope] + palmitate [cell envelope] + sn-glycero-3-phosphoserine [cell envelope]
   Genes: PLB2 [YMR006C]

284. LPS phospholipase B (16:0), cell envelope (No2)
   2.6168e-07 holo_prot_Q08108 [cytoplasm] + pmet_r_3066 [cell envelope] => H+ [cell envelope] + palmitate [cell envelope] + sn-glycero-3-phosphoserine [cell envelope]
   Genes: PLB3 [YOL011W]

285. PS phospholipase B (1-16:0, 2-16:1), cell envelope (No2)
   2.6168e-07 holo_prot_Q08108 [cytoplasm] + pmet_r_3058 [cell envelope] => H+ [cell envelope] + palmitoleate [cell envelope] + 1-acylglycerophosphoserine (16:0) [cell envelope]
   Genes: PLB3 [YOL011W]

286. PS phospholipase B (1-16:1, 2-16:1), cell envelope (arm)
   H2O + phosphatidyl-L-serine (1-16:1, 2-16:1) => pmet_r_3059  (cell envelope)
   Genes: PLB2 [YMR006C] or PLB3 [YOL011W]

287. PS phospholipase B (1-16:1, 2-16:1), cell envelope (No1)
   2.6168e-07 holo_prot_Q03674 [cytoplasm] + pmet_r_3059 [cell envelope] => H+ [cell envelope] + palmitoleate [cell envelope] + 1-acylglycerophosphoserine (16:1) [cell envelope]
   Genes: PLB2 [YMR006C]

288. LPS phospholipase B (16:1), cell envelope (arm)
   H2O + 1-acylglycerophosphoserine (16:1) => pmet_r_3067  (cell envelope)
   Genes: PLB2 [YMR006C] or PLB3 [YOL011W]

289. LPS phospholipase B (16:1), cell envelope (No1)
   2.6168e-07 holo_prot_Q03674 [cytoplasm] + pmet_r_3067 [cell envelope] => H+ [cell envelope] + palmitoleate [cell envelope] + sn-glycero-3-phosphoserine [cell envelope]
   Genes: PLB2 [YMR006C]

290. LPS phospholipase B (16:1), cell envelope (No2)
   2.6168e-07 holo_prot_Q08108 [cytoplasm] + pmet_r_3067 [cell envelope] => H+ [cell envelope] + palmitoleate [cell envelope] + sn-glycero-3-phosphoserine [cell envelope]
   Genes: PLB3 [YOL011W]

291. PS phospholipase B (1-16:1, 2-16:1), cell envelope (No2)
   2.6168e-07 holo_prot_Q08108 [cytoplasm] + pmet_r_3059 [cell envelope] => H+ [cell envelope] + palmitoleate [cell envelope] + 1-acylglycerophosphoserine (16:1) [cell envelope]
   Genes: PLB3 [YOL011W]

292. PS phospholipase B (1-18:0, 2-16:1), cell envelope (arm)
   H2O + phosphatidyl-L-serine (1-18:0, 2-16:1) => pmet_r_3060  (cell envelope)
   Genes: PLB2 [YMR006C] or PLB3 [YOL011W]

293. PS phospholipase B (1-18:0, 2-16:1), cell envelope (No1)
   2.6168e-07 holo_prot_Q03674 [cytoplasm] + pmet_r_3060 [cell envelope] => H+ [cell envelope] + palmitoleate [cell envelope] + 1-acylglycerophosphoserine (18:0) [cell envelope]
   Genes: PLB2 [YMR006C]

294. LPS phospholipase B (18:0), cell envelope (arm)
   H2O + 1-acylglycerophosphoserine (18:0) => pmet_r_3068  (cell envelope)
   Genes: PLB2 [YMR006C] or PLB3 [YOL011W]

295. LPS phospholipase B (18:0), cell envelope (No1)
   2.6168e-07 holo_prot_Q03674 [cytoplasm] + pmet_r_3068 [cell envelope] => H+ [cell envelope] + stearate [cell envelope] + sn-glycero-3-phosphoserine [cell envelope]
   Genes: PLB2 [YMR006C]

296. LPS phospholipase B (18:0), cell envelope (No2)
   2.6168e-07 holo_prot_Q08108 [cytoplasm] + pmet_r_3068 [cell envelope] => H+ [cell envelope] + stearate [cell envelope] + sn-glycero-3-phosphoserine [cell envelope]
   Genes: PLB3 [YOL011W]

297. PS phospholipase B (1-18:0, 2-16:1), cell envelope (No2)
   2.6168e-07 holo_prot_Q08108 [cytoplasm] + pmet_r_3060 [cell envelope] => H+ [cell envelope] + palmitoleate [cell envelope] + 1-acylglycerophosphoserine (18:0) [cell envelope]
   Genes: PLB3 [YOL011W]

298. PS phospholipase B (1-18:1, 2-16:1), cell envelope (arm)
   H2O + phosphatidyl-L-serine (1-18:1, 2-16:1) => pmet_r_3061  (cell envelope)
   Genes: PLB2 [YMR006C] or PLB3 [YOL011W]

299. PS phospholipase B (1-18:1, 2-16:1), cell envelope (No1)
   2.6168e-07 holo_prot_Q03674 [cytoplasm] + pmet_r_3061 [cell envelope] => H+ [cell envelope] + palmitoleate [cell envelope] + 1-acylglycerophosphoserine (18:1) [cell envelope]
   Genes: PLB2 [YMR006C]

300. LPS phospholipase B (18:1), cell envelope (arm)
   H2O + 1-acylglycerophosphoserine (18:1) => pmet_r_3069  (cell envelope)
   Genes: PLB2 [YMR006C] or PLB3 [YOL011W]

301. LPS phospholipase B (18:1), cell envelope (No1)
   2.6168e-07 holo_prot_Q03674 [cytoplasm] + pmet_r_3069 [cell envelope] => H+ [cell envelope] + oleate [cell envelope] + sn-glycero-3-phosphoserine [cell envelope]
   Genes: PLB2 [YMR006C]

302. LPS phospholipase B (18:1), cell envelope (No2)
   2.6168e-07 holo_prot_Q08108 [cytoplasm] + pmet_r_3069 [cell envelope] => H+ [cell envelope] + oleate [cell envelope] + sn-glycero-3-phosphoserine [cell envelope]
   Genes: PLB3 [YOL011W]

303. PS phospholipase B (1-18:1, 2-16:1), cell envelope (No2)
   2.6168e-07 holo_prot_Q08108 [cytoplasm] + pmet_r_3061 [cell envelope] => H+ [cell envelope] + palmitoleate [cell envelope] + 1-acylglycerophosphoserine (18:1) [cell envelope]
   Genes: PLB3 [YOL011W]

304. PS phospholipase B (1-16:0, 2-18:1), cell envelope (arm)
   H2O + phosphatidyl-L-serine (1-16:0, 2-18:1) => pmet_r_3062  (cell envelope)
   Genes: PLB2 [YMR006C] or PLB3 [YOL011W]

305. PS phospholipase B (1-16:0, 2-18:1), cell envelope (No1)
   2.6168e-07 holo_prot_Q03674 [cytoplasm] + pmet_r_3062 [cell envelope] => H+ [cell envelope] + oleate [cell envelope] + 1-acylglycerophosphoserine (16:0) [cell envelope]
   Genes: PLB2 [YMR006C]

306. PS phospholipase B (1-16:0, 2-18:1), cell envelope (No2)
   2.6168e-07 holo_prot_Q08108 [cytoplasm] + pmet_r_3062 [cell envelope] => H+ [cell envelope] + oleate [cell envelope] + 1-acylglycerophosphoserine (16:0) [cell envelope]
   Genes: PLB3 [YOL011W]

307. PS phospholipase B (1-16:1, 2-18:1), cell envelope (arm)
   H2O + phosphatidyl-L-serine (1-16:1, 2-18:1) => pmet_r_3063  (cell envelope)
   Genes: PLB2 [YMR006C] or PLB3 [YOL011W]

308. PS phospholipase B (1-16:1, 2-18:1), cell envelope (No1)
   2.6168e-07 holo_prot_Q03674 [cytoplasm] + pmet_r_3063 [cell envelope] => H+ [cell envelope] + oleate [cell envelope] + 1-acylglycerophosphoserine (16:1) [cell envelope]
   Genes: PLB2 [YMR006C]

309. PS phospholipase B (1-16:1, 2-18:1), cell envelope (No2)
   2.6168e-07 holo_prot_Q08108 [cytoplasm] + pmet_r_3063 [cell envelope] => H+ [cell envelope] + oleate [cell envelope] + 1-acylglycerophosphoserine (16:1) [cell envelope]
   Genes: PLB3 [YOL011W]

310. PS phospholipase B (1-18:0, 2-18:1), cell envelope (arm)
   H2O + phosphatidyl-L-serine (1-18:0, 2-18:1) => pmet_r_3064  (cell envelope)
   Genes: PLB2 [YMR006C] or PLB3 [YOL011W]

311. PS phospholipase B (1-18:0, 2-18:1), cell envelope (No1)
   2.6168e-07 holo_prot_Q03674 [cytoplasm] + pmet_r_3064 [cell envelope] => H+ [cell envelope] + oleate [cell envelope] + 1-acylglycerophosphoserine (18:0) [cell envelope]
   Genes: PLB2 [YMR006C]

312. PS phospholipase B (1-18:0, 2-18:1), cell envelope (No2)
   2.6168e-07 holo_prot_Q08108 [cytoplasm] + pmet_r_3064 [cell envelope] => H+ [cell envelope] + oleate [cell envelope] + 1-acylglycerophosphoserine (18:0) [cell envelope]
   Genes: PLB3 [YOL011W]

313. PS phospholipase B (1-18:1, 2-18:1), cell envelope (arm)
   H2O + phosphatidyl-L-serine (1-18:1, 2-18:1) => pmet_r_3065  (cell envelope)
   Genes: PLB2 [YMR006C] or PLB3 [YOL011W]

314. PS phospholipase B (1-18:1, 2-18:1), cell envelope (No1)
   2.6168e-07 holo_prot_Q03674 [cytoplasm] + pmet_r_3065 [cell envelope] => H+ [cell envelope] + oleate [cell envelope] + 1-acylglycerophosphoserine (18:1) [cell envelope]
   Genes: PLB2 [YMR006C]

315. PS phospholipase B (1-18:1, 2-18:1), cell envelope (No2)
   2.6168e-07 holo_prot_Q08108 [cytoplasm] + pmet_r_3065 [cell envelope] => H+ [cell envelope] + oleate [cell envelope] + 1-acylglycerophosphoserine (18:1) [cell envelope]
   Genes: PLB3 [YOL011W]

316. PI phospholipase B (1-16:0, 2-16:1), cell envelope (No1)
   1-phosphatidyl-1D-myo-inositol (1-16:0, 2-16:1) [cell envelope] + H2O [cell envelope] + 2.6168e-07 holo_prot_Q08108 [cytoplasm] => H+ [cell envelope] + palmitoleate [cell envelope] + 1-acylglycerophosphoinositol (16:0) [cell envelope]
   Genes: PLB3 [YOL011W]

317. LPI phospholipase B (16:0), cell envelope (No1)
   H2O [cell envelope] + 1-acylglycerophosphoinositol (16:0) [cell envelope] + 2.6168e-07 holo_prot_Q08108 [cytoplasm] => H+ [cell envelope] + palmitate [cell envelope] + 1-(sn-glycero-3-phospho)-1D-myo-inositol [cell envelope]
   Genes: PLB3 [YOL011W]

318. PI phospholipase B (1-16:1, 2-16:1), cell envelope (No1)
   1-phosphatidyl-1D-myo-inositol (1-16:1, 2-16:1) [cell envelope] + H2O [cell envelope] + 2.6168e-07 holo_prot_Q08108 [cytoplasm] => H+ [cell envelope] + palmitoleate [cell envelope] + 1-acylglycerophosphoinositol (16:1) [cell envelope]
   Genes: PLB3 [YOL011W]

319. LPI phospholipase B (16:1), cell envelope (No1)
   H2O [cell envelope] + 1-acylglycerophosphoinositol (16:1) [cell envelope] + 2.6168e-07 holo_prot_Q08108 [cytoplasm] => H+ [cell envelope] + palmitoleate [cell envelope] + 1-(sn-glycero-3-phospho)-1D-myo-inositol [cell envelope]
   Genes: PLB3 [YOL011W]

320. PI phospholipase B (1-18:0, 2-16:1), cell envelope (No1)
   1-phosphatidyl-1D-myo-inositol (1-18:0, 2-16:1) [cell envelope] + H2O [cell envelope] + 2.6168e-07 holo_prot_Q08108 [cytoplasm] => H+ [cell envelope] + palmitoleate [cell envelope] + 1-acylglycerophosphoinositol (18:0) [cell envelope]
   Genes: PLB3 [YOL011W]

321. LPI phospholipase B (18:0), cell envelope (No1)
   H2O [cell envelope] + 1-acylglycerophosphoinositol (18:0) [cell envelope] + 2.6168e-07 holo_prot_Q08108 [cytoplasm] => H+ [cell envelope] + stearate [cell envelope] + 1-(sn-glycero-3-phospho)-1D-myo-inositol [cell envelope]
   Genes: PLB3 [YOL011W]

322. PI phospholipase B (1-18:1, 2-16:1), cell envelope (No1)
   1-phosphatidyl-1D-myo-inositol (1-18:1, 2-16:1) [cell envelope] + H2O [cell envelope] + 2.6168e-07 holo_prot_Q08108 [cytoplasm] => H+ [cell envelope] + palmitoleate [cell envelope] + 1-acylglycerophosphoinositol (18:1) [cell envelope]
   Genes: PLB3 [YOL011W]

323. LPI phospholipase B (18:1), cell envelope (No1)
   H2O [cell envelope] + 1-acylglycerophosphoinositol (18:1) [cell envelope] + 2.6168e-07 holo_prot_Q08108 [cytoplasm] => H+ [cell envelope] + oleate [cell envelope] + 1-(sn-glycero-3-phospho)-1D-myo-inositol [cell envelope]
   Genes: PLB3 [YOL011W]

324. PI phospholipase B (1-16:0, 2-18:1), cell envelope (No1)
   1-phosphatidyl-1D-myo-inositol (1-16:0, 2-18:1) [cell envelope] + H2O [cell envelope] + 2.6168e-07 holo_prot_Q08108 [cytoplasm] => H+ [cell envelope] + oleate [cell envelope] + 1-acylglycerophosphoinositol (16:0) [cell envelope]
   Genes: PLB3 [YOL011W]

325. PI phospholipase B (1-16:1, 2-18:1), cell envelope (No1)
   1-phosphatidyl-1D-myo-inositol (1-16:1, 2-18:1) [cell envelope] + H2O [cell envelope] + 2.6168e-07 holo_prot_Q08108 [cytoplasm] => H+ [cell envelope] + oleate [cell envelope] + 1-acylglycerophosphoinositol (16:1) [cell envelope]
   Genes: PLB3 [YOL011W]

326. PI phospholipase B (1-18:0, 2-18:1), cell envelope (No1)
   1-phosphatidyl-1D-myo-inositol (1-18:0, 2-18:1) [cell envelope] + H2O [cell envelope] + 2.6168e-07 holo_prot_Q08108 [cytoplasm] => H+ [cell envelope] + oleate [cell envelope] + 1-acylglycerophosphoinositol (18:0) [cell envelope]
   Genes: PLB3 [YOL011W]

327. PI phospholipase B (1-18:1, 2-18:1), cell envelope (No1)
   1-phosphatidyl-1D-myo-inositol (1-18:1, 2-18:1) [cell envelope] + H2O [cell envelope] + 2.6168e-07 holo_prot_Q08108 [cytoplasm] => H+ [cell envelope] + oleate [cell envelope] + 1-acylglycerophosphoinositol (18:1) [cell envelope]
   Genes: PLB3 [YOL011W]

328. PC phospholipase D (1-16:0, 2-16:1), cell envelope (No1)
   phosphatidylcholine (1-16:0, 2-16:1) [cell envelope] + H2O [cell envelope] + 0.00029869 holo_prot_P36126 [cytoplasm] => choline [cell envelope] + H+ [cell envelope] + phosphatidate (1-16:0, 2-16:1) [cell envelope]
   Genes: SPO14 [YKR031C]

329. PC phospholipase D (1-16:1, 2-16:1), cell envelope (No1)
   H2O [cell envelope] + phosphatidylcholine (1-16:1, 2-16:1) [cell envelope] + 0.00029869 holo_prot_P36126 [cytoplasm] => choline [cell envelope] + H+ [cell envelope] + phosphatidate (1-16:1, 2-16:1) [cell envelope]
   Genes: SPO14 [YKR031C]

330. PC phospholipase D (1-18:0, 2-16:1), cell envelope (No1)
   H2O [cell envelope] + phosphatidylcholine (1-18:0, 2-16:1) [cell envelope] + 0.00029869 holo_prot_P36126 [cytoplasm] => choline [cell envelope] + H+ [cell envelope] + phosphatidate (1-18:0, 2-16:1) [cell envelope]
   Genes: SPO14 [YKR031C]

331. PC phospholipase D (1-18:1, 2-16:1), cell envelope (No1)
   H2O [cell envelope] + phosphatidylcholine (1-18:1, 2-16:1) [cell envelope] + 0.00029869 holo_prot_P36126 [cytoplasm] => choline [cell envelope] + H+ [cell envelope] + phosphatidate (1-18:1, 2-16:1) [cell envelope]
   Genes: SPO14 [YKR031C]

332. PC phospholipase D (1-16:0, 2-18:1), cell envelope (No1)
   H2O [cell envelope] + phosphatidylcholine (1-16:0, 2-18:1) [cell envelope] + 0.00029869 holo_prot_P36126 [cytoplasm] => choline [cell envelope] + H+ [cell envelope] + phosphatidate (1-16:0, 2-18:1) [cell envelope]
   Genes: SPO14 [YKR031C]

333. PC phospholipase D (1-16:1, 2-18:1), cell envelope (No1)
   H2O [cell envelope] + phosphatidylcholine (1-16:1, 2-18:1) [cell envelope] + 0.00029869 holo_prot_P36126 [cytoplasm] => choline [cell envelope] + H+ [cell envelope] + phosphatidate (1-16:1, 2-18:1) [cell envelope]
   Genes: SPO14 [YKR031C]

334. PC phospholipase D (1-18:0, 2-18:1), cell envelope (No1)
   H2O [cell envelope] + phosphatidylcholine (1-18:0, 2-18:1) [cell envelope] + 0.00029869 holo_prot_P36126 [cytoplasm] => choline [cell envelope] + H+ [cell envelope] + phosphatidate (1-18:0, 2-18:1) [cell envelope]
   Genes: SPO14 [YKR031C]

335. PC phospholipase D (1-18:1, 2-18:1), cell envelope (No1)
   H2O [cell envelope] + phosphatidylcholine (1-18:1, 2-18:1) [cell envelope] + 0.00029869 holo_prot_P36126 [cytoplasm] => choline [cell envelope] + H+ [cell envelope] + phosphatidate (1-18:1, 2-18:1) [cell envelope]
   Genes: SPO14 [YKR031C]

336. DGPP phosphatase (1-16:0, 2-16:1), vacuolar membrane (No1)
   H2O [vacuolar membrane] + 1,2-diacylglycerol 3-diphosphate (1-16:0, 2-16:1) [vacuolar membrane] + 2.8735e-06 holo_prot_Q05521 [cytoplasm] => phosphatidate (1-16:0, 2-16:1) [vacuolar membrane] + phosphate [vacuolar membrane] + H+ [vacuolar membrane]
   Genes: DPP1 [YDR284C]

337. PA phosphatase (1-16:0, 2-16:1), vacuolar membrane (No1)
   phosphatidate (1-16:0, 2-16:1) [vacuolar membrane] + H2O [vacuolar membrane] + 2.8735e-06 holo_prot_Q05521 [cytoplasm] => phosphate [vacuolar membrane] + diglyceride (1-16:0, 2-16:1) [vacuolar membrane]
   Genes: DPP1 [YDR284C]

338. DGPP phosphatase (1-16:1, 2-16:1), vacuolar membrane (No1)
   H2O [vacuolar membrane] + 1,2-diacylglycerol 3-diphosphate (1-16:1, 2-16:1) [vacuolar membrane] + 2.8735e-06 holo_prot_Q05521 [cytoplasm] => phosphate [vacuolar membrane] + phosphatidate (1-16:1, 2-16:1) [vacuolar membrane] + H+ [vacuolar membrane]
   Genes: DPP1 [YDR284C]

339. PA phosphatase (1-16:1, 2-16:1), vacuolar membrane (No1)
   H2O [vacuolar membrane] + phosphatidate (1-16:1, 2-16:1) [vacuolar membrane] + 2.8735e-06 holo_prot_Q05521 [cytoplasm] => phosphate [vacuolar membrane] + diglyceride (1-16:1, 2-16:1) [vacuolar membrane]
   Genes: DPP1 [YDR284C]

340. DGPP phosphatase (1-18:0, 2-16:1), vacuolar membrane (No1)
   H2O [vacuolar membrane] + 1,2-diacylglycerol 3-diphosphate (1-18:0, 2-16:1) [vacuolar membrane] + 2.8735e-06 holo_prot_Q05521 [cytoplasm] => phosphate [vacuolar membrane] + phosphatidate (1-18:0, 2-16:1) [vacuolar membrane] + H+ [vacuolar membrane]
   Genes: DPP1 [YDR284C]

341. PA phosphatase (1-18:0, 2-16:1), vacuolar membrane (No1)
   H2O [vacuolar membrane] + phosphatidate (1-18:0, 2-16:1) [vacuolar membrane] + 2.8735e-06 holo_prot_Q05521 [cytoplasm] => phosphate [vacuolar membrane] + diglyceride (1-18:0, 2-16:1) [vacuolar membrane]
   Genes: DPP1 [YDR284C]

342. DGPP phosphatase (1-18:1, 2-16:1), vacuolar membrane (No1)
   H2O [vacuolar membrane] + 1,2-diacylglycerol 3-diphosphate (1-18:1, 2-16:1) [vacuolar membrane] + 2.8735e-06 holo_prot_Q05521 [cytoplasm] => phosphate [vacuolar membrane] + phosphatidate (1-18:1, 2-16:1) [vacuolar membrane] + H+ [vacuolar membrane]
   Genes: DPP1 [YDR284C]

343. PA phosphatase (1-18:1, 2-16:1), vacuolar membrane (No1)
   H2O [vacuolar membrane] + phosphatidate (1-18:1, 2-16:1) [vacuolar membrane] + 2.8735e-06 holo_prot_Q05521 [cytoplasm] => phosphate [vacuolar membrane] + diglyceride (1-18:1, 2-16:1) [vacuolar membrane]
   Genes: DPP1 [YDR284C]

344. DGPP phosphatase (1-16:0, 2-18:1), vacuolar membrane (No1)
   H2O [vacuolar membrane] + 1,2-diacylglycerol 3-diphosphate (1-16:0, 2-18:1) [vacuolar membrane] + 2.8735e-06 holo_prot_Q05521 [cytoplasm] => phosphate [vacuolar membrane] + phosphatidate (1-16:0, 2-18:1) [vacuolar membrane] + H+ [vacuolar membrane]
   Genes: DPP1 [YDR284C]

345. PA phosphatase (1-16:0, 2-18:1), vacuolar membrane (No1)
   H2O [vacuolar membrane] + phosphatidate (1-16:0, 2-18:1) [vacuolar membrane] + 2.8735e-06 holo_prot_Q05521 [cytoplasm] => phosphate [vacuolar membrane] + diglyceride (1-16:0, 2-18:1) [vacuolar membrane]
   Genes: DPP1 [YDR284C]

346. DGPP phosphatase (1-16:1, 2-18:1), vacuolar membrane (No1)
   H2O [vacuolar membrane] + 1,2-diacylglycerol 3-diphosphate (1-16:1, 2-18:1) [vacuolar membrane] + 2.8735e-06 holo_prot_Q05521 [cytoplasm] => phosphate [vacuolar membrane] + phosphatidate (1-16:1, 2-18:1) [vacuolar membrane] + H+ [vacuolar membrane]
   Genes: DPP1 [YDR284C]

347. PA phosphatase (1-16:1, 2-18:1), vacuolar membrane (No1)
   H2O [vacuolar membrane] + phosphatidate (1-16:1, 2-18:1) [vacuolar membrane] + 2.8735e-06 holo_prot_Q05521 [cytoplasm] => phosphate [vacuolar membrane] + diglyceride (1-16:1, 2-18:1) [vacuolar membrane]
   Genes: DPP1 [YDR284C]

348. DGPP phosphatase (1-18:0, 2-18:1), vacuolar membrane (No1)
   H2O [vacuolar membrane] + 1,2-diacylglycerol 3-diphosphate (1-18:0, 2-18:1) [vacuolar membrane] + 2.8735e-06 holo_prot_Q05521 [cytoplasm] => phosphate [vacuolar membrane] + phosphatidate (1-18:0, 2-18:1) [vacuolar membrane] + H+ [vacuolar membrane]
   Genes: DPP1 [YDR284C]

349. PA phosphatase (1-18:0, 2-18:1), vacuolar membrane (No1)
   H2O [vacuolar membrane] + phosphatidate (1-18:0, 2-18:1) [vacuolar membrane] + 2.8735e-06 holo_prot_Q05521 [cytoplasm] => phosphate [vacuolar membrane] + diglyceride (1-18:0, 2-18:1) [vacuolar membrane]
   Genes: DPP1 [YDR284C]

350. DGPP phosphatase (1-18:1, 2-18:1), vacuolar membrane (No1)
   H2O [vacuolar membrane] + 1,2-diacylglycerol 3-diphosphate (1-18:1, 2-18:1) [vacuolar membrane] + 2.8735e-06 holo_prot_Q05521 [cytoplasm] => phosphate [vacuolar membrane] + phosphatidate (1-18:1, 2-18:1) [vacuolar membrane] + H+ [vacuolar membrane]
   Genes: DPP1 [YDR284C]

351. PA phosphatase (1-18:1, 2-18:1), vacuolar membrane (No1)
   H2O [vacuolar membrane] + phosphatidate (1-18:1, 2-18:1) [vacuolar membrane] + 2.8735e-06 holo_prot_Q05521 [cytoplasm] => phosphate [vacuolar membrane] + diglyceride (1-18:1, 2-18:1) [vacuolar membrane]
   Genes: DPP1 [YDR284C]

352. lysoPA phosphatase (16:0), vacuolar membrane (No1)
   H2O [vacuolar membrane] + 1-acyl-sn-glycerol 3-phosphate (16:0) [vacuolar membrane] + 2.8735e-06 holo_prot_Q05521 [cytoplasm] => phosphate [vacuolar membrane] + 1-monoglyceride (16:0) [vacuolar membrane]
   Genes: DPP1 [YDR284C]

353. lysoPA phosphatase (16:1), vacuolar membrane (No1)
   H2O [vacuolar membrane] + 1-acyl-sn-glycerol 3-phosphate (16:1) [vacuolar membrane] + 2.8735e-06 holo_prot_Q05521 [cytoplasm] => phosphate [vacuolar membrane] + 1-monoglyceride (16:1) [vacuolar membrane]
   Genes: DPP1 [YDR284C]

354. lysoPA phosphatase (18:0), vacuolar membrane (No1)
   H2O [vacuolar membrane] + 1-acyl-sn-glycerol 3-phosphate (18:0) [vacuolar membrane] + 2.8735e-06 holo_prot_Q05521 [cytoplasm] => phosphate [vacuolar membrane] + 1-monoglyceride (18:0) [vacuolar membrane]
   Genes: DPP1 [YDR284C]

355. lysoPA phosphatase (18:1), vacuolar membrane (No1)
   H2O [vacuolar membrane] + 1-acyl-sn-glycerol 3-phosphate (18:1) [vacuolar membrane] + 2.8735e-06 holo_prot_Q05521 [cytoplasm] => phosphate [vacuolar membrane] + 1-monoglyceride (18:1) [vacuolar membrane]
   Genes: DPP1 [YDR284C]

356. TAG lipase (1-16:0, 2-16:1, 3-16:0), lipid particle (arm)
   triglyceride (1-16:0, 2-16:1, 3-16:0) + H2O => pmet_r_3264  (lipid particle)
   Genes: LDH1 [YBR204C] or TGL4 [YKR089C] or TGL3 [YMR313C] or TGL5 [YOR081C] or ATG15 [YCR068W]

357. TAG lipase (1-16:0, 2-16:1, 3-16:0), lipid particle (No1)
   2.2584e-05 holo_prot_P38139 [cytoplasm] + pmet_r_3264 [lipid particle] => H+ [lipid particle] + palmitate [lipid particle] + diglyceride (1-16:0, 2-16:1) [lipid particle]
   Genes: LDH1 [YBR204C]

358. TAG lipase (1-16:0, 2-16:1, 3-16:0), lipid particle (No2)
   2.2584e-05 holo_prot_P36165 [cytoplasm] + pmet_r_3264 [lipid particle] => H+ [lipid particle] + palmitate [lipid particle] + diglyceride (1-16:0, 2-16:1) [lipid particle]
   Genes: TGL4 [YKR089C]

359. TAG lipase (1-16:0, 2-16:1, 3-16:0), lipid particle (No3)
   2.2584e-05 holo_prot_P40308 [cytoplasm] + pmet_r_3264 [lipid particle] => H+ [lipid particle] + palmitate [lipid particle] + diglyceride (1-16:0, 2-16:1) [lipid particle]
   Genes: TGL3 [YMR313C]

360. TAG lipase (1-16:0, 2-16:1, 3-16:0), lipid particle (No4)
   2.2584e-05 holo_prot_Q12043 [cytoplasm] + pmet_r_3264 [lipid particle] => H+ [lipid particle] + palmitate [lipid particle] + diglyceride (1-16:0, 2-16:1) [lipid particle]
   Genes: TGL5 [YOR081C]